Organism: Marchantia polymorpha
Source: MapMan bin assignment (MapMan store resource 538)

Genes assigned to this bin (1):
- mapoly0098s0031

MapMan bin: RNA biosynthesis > RNA polymerase II-dependent transcription > transcription co-activation > MEDIATOR complex > middle module > component MED31
Identifier: 15.3.4.4.2.6
Parent bin: RNA biosynthesis > RNA polymerase II-dependent transcription > transcription co-activation > MEDIATOR complex > middle module
